EMBL GEMs Flexilinea flocculi TC1: Tyrosine, Tryptophan, and Phenylalanine Metabolism
Organism: Flexilinea flocculi TC1
23 reactions and 23 genes.
The model file names no subsystems; reactions are grouped by the subsystem or pathway that their identifiers have in BiGG, VMH, KEGG or MetaCyc, so a group may be only a fragment of its pathway.

1. 3-deoxy-D-arabino-heptulosonate 7-phosphate synthetase, EC 2.5.1.54
   D-Erythrose 4-phosphate + H2O + Phosphoenolpyruvate => 2-Dehydro-3-deoxy-D-arabino-heptonate 7-phosphate + Phosphate  (cytosol)
   Genes: WP_062277886.1

2. 3-dehydroquinate synthase, EC 4.2.3.4
   2-Dehydro-3-deoxy-D-arabino-heptonate 7-phosphate => 3-Dehydroquinate + Phosphate  (cytosol)
   Genes: WP_062277251.1

3. 3-dehydroquinate dehydratase, irreversible, EC 4.2.1.10
   3-Dehydroquinate => 3-Dehydroshikimate + H2O  (cytosol)
   Genes: WP_062277266.1

4. Shikimate dehydrogenase, EC 1.1.1.282
   3-Dehydroshikimate + H+ + NADPH <=> NADP+ + Shikimate  (cytosol)
   Genes: WP_062277263.1 or WP_062279335.1

5. Shikimate kinase, EC 2.7.1.71
   ATP + Shikimate => ADP + H+ + Shikimate 5-phosphate  (cytosol)

6. 3-phosphoshikimate 1-carboxyvinyltransferase, EC 2.5.1.19
   Phosphoenolpyruvate + Shikimate 5-phosphate <=> 5-O-(1-Carboxyvinyl)-3-phosphoshikimate + Phosphate  (cytosol)
   Genes: WP_062276761.1 or WP_062277254.1

7. Chorismate synthase, EC 4.2.3.5
   5-O-(1-Carboxyvinyl)-3-phosphoshikimate => Chorismate + Phosphate  (cytosol)
   Genes: WP_062277257.1

8. Anthranilate synthase, EC 4.1.3.27
   Chorismate + L-Glutamine => Anthranilate + L-Glutamate + H+ + Pyruvate  (cytosol)
   Genes: WP_062276884.1

9. Anthranilate phosphoribosyltransferase, EC 2.4.2.18
   Anthranilate + 5-Phospho-alpha-D-ribose 1-diphosphate => Diphosphate + N-(5-Phospho-D-ribosyl)anthranilate  (cytosol)

10. Phosphoribosylanthranilate isomerase (irreversible), EC 5.3.1.24
   N-(5-Phospho-D-ribosyl)anthranilate => 1-(2-Carboxyphenylamino)-1-deoxy-D-ribulose 5-phosphate  (cytosol)

11. Indole-3-glycerol-phosphate synthase, EC 4.1.1.48
   1-(2-Carboxyphenylamino)-1-deoxy-D-ribulose 5-phosphate + H+ => C'-(3-Indolyl)-glycerol 3-phosphate + CO2 + H2O  (cytosol)

12. Tryptophan synthase (indoleglycerol phosphate), EC 4.2.1.20
   C'-(3-Indolyl)-glycerol 3-phosphate + L-Serine => Glyceraldehyde 3-phosphate + H2O + L-Tryptophan  (cytosol)

13. Tryptophanase (L-tryptophan), EC 4.1.99.1
   H2O + L-Tryptophan <=> Indole + Ammonium + Pyruvate  (cytosol)
   Genes: WP_062282692.1

14. Tryptophan synthase (indole), EC 4.2.1.20
   Indole + L-Serine => H2O + L-Tryptophan  (cytosol)
   Genes: WP_062278256.1

15. Phenylalanine transaminase, EC 2.6.1.9
   2-Oxoglutarate + L-Phenylalanine <=> L-Glutamate + Phenylpyruvate  (cytosol)
   Genes: WP_062277351.1 or WP_062279504.1 or WP_062279651.1 or WP_062282830.1 or WP_062282841.1 or WP_062283271.1 or WP_082174602.1

16. Tyrosine transaminase, EC 2.6.1.1, 2.6.1.5, 2.6.1.57
   2-Oxoglutarate + L-Tyrosine <=> 3-(4-Hydroxyphenyl)pyruvate + L-Glutamate  (cytosol)
   Genes: WP_062277351.1 or WP_062279504.1 or WP_062279651.1 or WP_062282830.1 or WP_062282841.1 or WP_062283271.1

17. Indolepyruvate ferredoxin oxidoreductase (hydroxyphenylpyvurate)
   3-(4-Hydroxyphenyl)pyruvate + CoA + Ferredoxin (oxidized form 4:2) <=> CO2 + H+ + 4 Hydroxyphenylacetyl CoA C29H42N7O18P3S + Ferredoxin (reduced form 4:2)  (cytosol)
   Genes: WP_062277335.1 and WP_082174603.1

18. Indolepyruvate ferredoxin oxidoreductase (phenylpyvurate)
   CoA + Phenylpyruvate + Ferredoxin (oxidized form 4:2) <=> CO2 + H+ + Phenylacetyl-CoA + Ferredoxin (reduced form 4:2)  (cytosol)
   Genes: WP_062277335.1 and WP_082174603.1

19. Indolepyruvate ferredoxin oxidoreductase
   CoA + Indolepyruvate + Ferredoxin (oxidized form 4:2) <=> CO2 + H+ + Ferredoxin (reduced form 4:2) + S-2-(indol-3-yl)acetyl-CoA  (cytosol)
   Genes: WP_062277335.1 and WP_082174603.1

20. Chorismate mutase, EC 5.4.99.5
   Chorismate => Prephenate  (cytosol)
   Genes: WP_062277260.1 or WP_062277886.1

21. Prephenate dehydrogenase, EC 1.3.1.12
   NAD+ + Prephenate => 3-(4-Hydroxyphenyl)pyruvate + CO2 + NADH  (cytosol)
   Genes: WP_062276761.1 or WP_062277248.1

22. Prephenate dehydratase, EC 4.2.1.91
   H+ + Prephenate => CO2 + H2O + Phenylpyruvate  (cytosol)
   Genes: WP_062277260.1 or WP_062278925.1

23. Indole 3 pyruvate decarboxylase, EC 4.1.1.74
   H+ + Indolepyruvate <=> CO2 + Indole 3 acetaldehyde  (cytosol)

Genes: WP_062276884.1, WP_062277260.1, WP_062277886.1, WP_062277257.1, WP_062277251.1, WP_062277266.1, WP_062277335.1, WP_082174603.1, WP_062277351.1, WP_062279504.1, WP_062279651.1, WP_062282830.1, WP_062282841.1, WP_062283271.1, WP_082174602.1, WP_062276761.1, WP_062277248.1, WP_062278925.1, WP_062277254.1, WP_062277263.1, WP_062279335.1, WP_062282692.1, WP_062278256.1